DNA replication Initiation

Organism: Nymphaea colorata
Source: Plant Reactome R-NCO-9675824; GO: DNA replication initiation (GO:0006270)

Inferred computationally, by protein orthology, from the curated rice pathway; names of forms and residue numbers follow that pathway's proteins.

Part of: Synthesis of DNA

Steps, following the curated links (steps without a link are placed after those that make their inputs):

1. Synthesis of 6-10 nucelotide RNA primer at origin
DNA polymerase alpha:primase:POLE:origin complex + NTP → POLE + RNA primer:origin duplex:DNA polymerase alpha:primase complex
Takes place in: nucleoplasm
Catalyst: DNA polymerase alpha:primase:POLE:origin complex, DNA-directed RNA polymerase activity (EC 2.7.7.6)
Where:
  DNA polymerase alpha:primase:POLE:origin complex = complex of NC1G0129450, Ghost homologue of POLA2, NC2G0000420, Ghost homologue of POLA4, 2 Ghost homologue of POLE1, Ghost homologue of POLE2, NC8G0214630, origin of replication
  NTP = any of ATP, CTP, GTP, UTP
  POLE = complex of Ghost homologue of POLE1, NC8G0214630
  RNA primer:origin duplex:DNA polymerase alpha:primase complex = complex of RNA primer, origin of replication, DNA polymerase alpha:primase
  DNA polymerase alpha:primase = complex of NC1G0129450, Ghost homologue of POLA2, NC2G0000420, Ghost homologue of POLA4
Follows, from another pathway: Binding of DNA polymerase alpha:primase at origin (in Activation of pre-replication complex)
Leads to: step 2

2. Synthesis of 20 nucelotide primer at origin
RNA primer:origin duplex:DNA polymerase alpha:primase complex + dATP + dCTP + dGTP + dTTP → RNA primer:origin duplex:DNA primer
Takes place in: nucleoplasm
Catalyst: DNA polymerase alpha:primase, DNA-directed DNA polymerase activity (EC 2.7.7.7)
Where:
  RNA primer:origin duplex:DNA primer = complex of DNA primer, RNA primer:origin duplex:DNA polymerase alpha:primase complex
Leads on, in another pathway, to: Binding of RFC (in Leading strand synthesis)

3. MCM2-7 mediated fork unwinding
Replication Fork → Unwound Replication Fork
Takes place in: nucleoplasm
Catalyst: MCM2-7, helicase activity
Where:
  MCM2-7 = complex of NC9G0114400, NC1G0148270, NC1G0180020, NC4G0153740, Ghost homologue of MCM6, NC5G0161210
Follows, from another pathway: Loading of MCM2-7 (in Assembly of pre-replication complex)
Leads on, in another pathway, to: Leading strand synthesis; Lagging strand synthesis

4. Recruitment of multiple proteins at replication fork
NC1G0065240 + GINS complex + MCM2-7 + Replication Fork → Unwinding complex at replication fork
Takes place in: nucleoplasm
Where:
  GINS complex = complex of Homologues of PSF1, NC5G0050280, Ghost homologue of PSF3, NC5G0160700
  Homologues of PSF1 = any of NC3G0231770, NC3G0141800, NC3G0141700
  Unwinding complex at replication fork = complex of Replication Fork, NC1G0065240, GINS complex, MCM2-7

Members (14): NC1G0065240, NC1G0129450, NC1G0148270, NC1G0180020, NC2G0000420, NC3G0141700, NC3G0141800, NC3G0231770, NC4G0153740, NC5G0050280, NC5G0160700, NC5G0161210, NC8G0214630, NC9G0114400